Parabacteroides distasonis BFG-426

Carbohydrate-active enzymes of this genome, by CAZy family (locus or protein name [GenBank protein]).
Taxonomy ID: 823
Lineage: cellular organisms; Bacteria; Pseudomonadati; FCB group; Bacteroidota/Chlorobiota group; Bacteroidota; Bacteroidia; Bacteroidales; Tannerellaceae; Parabacteroides
Glycoside Hydrolases (GH) in 115 proteins; GlycosylTransferases (GT) in 84 proteins; Carbohydrate Esterases (CE) in 8 proteins; Carbohydrate-Binding Modules (CBM) in 16 proteins

GH2 (8): NXW68_20055 [UVR13368.1]; NXW68_18850 [UVR13155.1]; NXW68_18760 [UVR13137.1]; NXW68_11575 [UVR15966.1]; NXW68_04515 (fragment) [UVR14680.1]; NXW68_00995 [UVR14038.1]; NXW68_06720 [UVR15079.1]; NXW68_02205 [UVR14262.1]
GH3 (11): NXW68_08970 (fragment) [UVR15493.1]; NXW68_18530 (fragment) [UVR13093.1]; NXW68_01755 (BglX) [UVR14179.1]; NXW68_05635 [UVR14882.1]; NXW68_15105 [UVR12471.1]; NXW68_09865 [UVR15653.1]; NXW68_13955 [UVR12265.1]; NXW68_08975 (fragment) [UVR15494.1]; NXW68_18525 (BglX) [UVR13092.1]; NXW68_18535 (fragment) [UVR13094.1]; NXW68_18765 [UVR13138.1]
GH13 (7): NXW68_07000 [UVR15132.1]; NXW68_16890 [UVR12796.1]; NXW68_07005 [UVR15133.1]; NXW68_08275 (PulA) [UVR15359.1]; NXW68_20830 [UVR13511.1]; NXW68_16915 [UVR12800.1]; NXW68_22030 [UVR13725.1]
GH15 (1): NXW68_22500 [UVR13804.1]
GH16 (1): NXW68_18490 [UVR13085.1]
GH20 (7): NXW68_00090 [UVR13877.1]; NXW68_15845 [UVR12604.1]; NXW68_17910 [UVR12980.1]; NXW68_04490 [UVR14675.1]; NXW68_05350 [UVR14832.1]; NXW68_09880 [UVR15656.1]; NXW68_08300 [UVR15364.1]
GH23 (2): NXW68_06515 [UVR15039.1]; NXW68_07500 [UVR15224.1]
GH23+CBM50+CBM50 (1): NXW68_15965 [UVR12626.1]
GH24 (1): NXW68_07255 [UVR15181.1]
GH26 (1): NXW68_00140 [UVR13887.1]
GH29 (1): NXW68_16870 [UVR12792.1]
GH30 (2): NXW68_10570 [UVR15782.1]; NXW68_22090 [UVR13735.1]
GH31 (3): NXW68_18580 [UVR13103.1]; NXW68_18755 [UVR13136.1]; NXW68_20835 [UVR13512.1]
GH32 (1): NXW68_20015 [UVR13360.1]
GH35 (1): NXW68_02990 [UVR14406.1]
GH36 (2): NXW68_02075 [UVR14237.1]; NXW68_00275 [UVR13913.1]
GH38 (1): NXW68_01070 [UVR14052.1]
GH43 (5): NXW68_14950 [UVR12442.1]; NXW68_10385 [UVR15748.1]; NXW68_18515 [UVR13090.1]; NXW68_18540 [UVR13095.1]; NXW68_04975 [UVR14762.1]
GH43+CBM91 (1): NXW68_12470 [UVR11991.1]
GH51 (2): NXW68_05340 (fragment) [UVR14830.1]; NXW68_11400 [UVR15931.1]
GH57 (1): NXW68_00895 [UVR14021.1]
GH63 (1): NXW68_19125 [UVR13205.1]
GH73 (3): NXW68_03755 [UVR14546.1]; NXW68_05225 [UVR14809.1]; NXW68_03010 [UVR14410.1]
GH73+CBM50 (1): NXW68_12240 [UVR11947.1]
GH76 (1): NXW68_09285 [UVR15550.1]
GH78 (5): NXW68_05100 [UVR14786.1]; NXW68_15025 [UVR12457.1]; NXW68_18920 [UVR13166.1]; NXW68_05095 [UVR14785.1]; NXW68_09160 [UVR15525.1]
GH84 (1): NXW68_05925 [UVR14937.1]
GH92 (15): NXW68_09045 [UVR15507.1]; NXW68_08990 [UVR15497.1]; NXW68_18885 [UVR13160.1]; NXW68_08995 [UVR15498.1]; NXW68_19135 [UVR13207.1]; NXW68_13925 [UVR12259.1]; NXW68_12490 [UVR11995.1]; NXW68_09000 [UVR16029.1]; NXW68_18940 [UVR13170.1]; NXW68_20085 [UVR13374.1]; NXW68_18945 [UVR13171.1]; NXW68_16830 [UVR12789.1]; NXW68_08295 [UVR15363.1]; NXW68_18925 [UVR13167.1]; NXW68_10410 [UVR15753.1]
GH97 (3): NXW68_02515 [UVR14318.1]; NXW68_17600 [UVR12925.1]; NXW68_18880 (fragment) [UVR13159.1]
GH109 (1): NXW68_05860 [UVR14924.1]
GH110 (1): NXW68_17385 [UVR12889.1]
GH123 (2): NXW68_09355 [UVR15563.1]; NXW68_15100 [UVR12470.1]
GH125 (1): NXW68_01715 [UVR14176.1]
GH127 (1): NXW68_19735 [UVR13312.1]
GH130 (3): NXW68_18930 [UVR13168.1]; NXW68_00135 [UVR13886.1]; NXW68_08455 [UVR15394.1]
GH133 (1): NXW68_00885 [UVR14019.1]
GH140 (1): NXW68_15545 [UVR12549.1]
GH144 (2): NXW68_18520 [UVR13091.1]; NXW68_18510 [UVR13089.1]
GH163 (1): NXW68_09875 [UVR15655.1]
GH171 (1): NXW68_21725 [UVR13672.1]
GH172 (1): NXW68_15540 [UVR12548.1]
GH177 (1): NXW68_22320 [UVR13774.1]
GHnc (2): NXW68_15550 [UVR12550.1]; NXW68_18470 [UVR13081.1]
GT1 (2): NXW68_19250 (fragment) [UVR13226.1]; NXW68_21995 [UVR13718.1]
GT2 (32): NXW68_17830 [UVR12966.1]; NXW68_17100 (fragment) [UVR12834.1]; NXW68_18350 [UVR13059.1]; NXW68_04450 [UVR14668.1]; NXW68_04940 [UVR16009.1]; NXW68_17835 (fragment) [UVR12967.1]; NXW68_22265 [UVR13765.1]; NXW68_04610 [UVR14698.1]; NXW68_04295 [UVR14638.1]; NXW68_02645 (fragment) [UVR14343.1]; NXW68_00070 [UVR13873.1]; NXW68_05295 [UVR14822.1]; NXW68_21295 [UVR13597.1]; NXW68_17110 [UVR12836.1]; NXW68_05180 [UVR14801.1]; NXW68_05260 [UVR14816.1]; NXW68_02650 (fragment) [UVR14344.1]; NXW68_05215 [UVR14807.1]; NXW68_01370 [UVR14111.1]; NXW68_17250 [UVR12862.1]; NXW68_04225 [UVR14624.1]; NXW68_01390 [UVR14115.1]; NXW68_08750 [UVR15450.1]; NXW68_05210 [UVR14806.1]; NXW68_09170 [UVR15527.1]; NXW68_02865 [UVR14381.1]; NXW68_21420 [UVR13622.1]; NXW68_02030 [UVR14229.1]; NXW68_17075 [UVR12829.1]; NXW68_00715 [UVR13990.1]; NXW68_22725 [UVR13841.1]; NXW68_04950 [UVR16010.1]
GT3 (1): NXW68_11790 [UVR11864.1]
GT4 (22): NXW68_04555 [UVR16005.1]; NXW68_17085 [UVR12831.1]; NXW68_02660 [UVR14346.1]; NXW68_17065 [UVR12827.1]; NXW68_17265 [UVR12865.1]; NXW68_04935 [UVR14757.1]; NXW68_17105 [UVR12835.1]; NXW68_22280 [UVR13768.1]; NXW68_02665 (fragment) [UVR14347.1]; NXW68_10830 [UVR15825.1]; NXW68_02045 [UVR14231.1]; NXW68_02690 [UVR14350.1]; NXW68_17270 (fragment) [UVR12866.1]; NXW68_17825 [UVR12965.1]; NXW68_17115 [UVR12837.1]; NXW68_04570 [UVR14690.1]; NXW68_10880 [UVR15834.1]; NXW68_13845 [UVR12243.1]; NXW68_04305 (fragment) [UVR14640.1]; NXW68_19060 [UVR13193.1]; NXW68_01365 [UVR14110.1]; NXW68_00890 [UVR14020.1]
GT5 (1): NXW68_00905 (fragment) [UVR14023.1]
GT8 (1): NXW68_04280 [UVR14635.1]
GT9 (1): NXW68_17285 [UVR12869.1]
GT19 (1): NXW68_16350 (LpxB) [UVR12700.1]
GT20 (1): NXW68_22505 [UVR13805.1]
GT23 (1): NXW68_17095 [UVR12833.1]
GT26 (1): NXW68_13865 [UVR12247.1]
GT28 (1): NXW68_15665 (MurG) [UVR12570.1]
GT30 (1): NXW68_12800 [UVR12046.1]
GT32 (2): NXW68_19020 [UVR13185.1]; NXW68_05265 [UVR14817.1]
GT35 (2): NXW68_11795 (GlgP) [UVR11865.1]; NXW68_07950 (GlgP) [UVR15306.1]
GT51 (3): NXW68_10720 [UVR15806.1]; NXW68_06995 (PbpC) [UVR15131.1]; NXW68_06375 [UVR16019.1]
GT119 (2): NXW68_11105 (RodA) [UVR15872.1]; NXW68_15670 [UVR12571.1]
GT122 (1): NXW68_21290 [UVR13596.1]
GT128 (1): NXW68_04290 (fragment) [UVR14637.1]
GTnc (7): NXW68_05205 [UVR14805.1]; NXW68_04335 [UVR14646.1]; NXW68_08780 [UVR15456.1]; NXW68_04235 [UVR14626.1]; NXW68_04340 [UVR14647.1]; NXW68_11880 [UVR11880.1]; NXW68_05280 [UVR14820.1]
CE4 (1): NXW68_18630 [UVR13112.1]
CE7 (1): NXW68_06080 [UVR14962.1]
CE9 (3): NXW68_18985 (NagA) [UVR13178.1]; NXW68_01030 (NagA) [UVR14045.1]; NXW68_01035 (NagA) [UVR14046.1]
CE11 (1): NXW68_12265 [UVR11952.1]
CE20 (2): NXW68_17915 [UVR12981.1]; NXW68_00120 [UVR13883.1]
CBM20+CBMnc+GH77 (1): NXW68_00015 [UVR13863.1]
CBM32+GH2 (1): NXW68_18215 [UVR13036.1]
CBM48+GH13 (1): NXW68_09565 [UVR15599.1]
CBM50+CBM50 (1): NXW68_16680 [UVR12760.1]
CBM50+CBM50+CBM50 (1): NXW68_07510 [UVR15226.1]
CBM51 (2): NXW68_08495 [UVR15402.1]; NXW68_15530 [UVR12546.1]
CBM62 (1): NXW68_20395 [UVR13429.1]
CBM67+GH78 (2): NXW68_10610 [UVR15785.1]; NXW68_05105 [UVR14787.1]
CBM93+GH33 (1): NXW68_17905 [UVR12979.1]
CBMnc (1): NXW68_12790 [UVR12044.1]